# FoxO signaling pathway - Callithrix jacchus (white-tufted-ear marmoset)
KEGG pathway cjc04068
Organism: Callithrix jacchus (white-tufted-ear marmoset) (Eukaryotes > Animals > Mammals > Primates)
Derived from the reference map by orthology, which does not show that the pathway is active here.
Class: Environmental Information Processing > Signal transduction

The forkhead box O (FOXO) family of transcription factors regulates the expression of genes in cellular physiological events including apoptosis, cell-cycle control, glucose metabolism, oxidative stress resistance, and longevity. A central regulatory mechanism of FOXO proteins is phosphorylation by the serine-threonine kinase Akt/protein kinase B (Akt/PKB), downstream of phosphatidylinositol 3-kinase (PI3K), in response to insulin or several growth factors. Phosphorylation at three conserved residues results in the export of FOXO proteins from the nucleus to the cytoplasm, thereby decreasing expression of FOXO target genes. In contrast, the stress-activated c-Jun N-terminal kinase (JNK) and the energy sensing AMP-activated protein kinase (AMPK), upon oxidative and nutrient stress stimuli phosphorylate and activate FoxOs. Aside from PKB, JNK and AMPK, FOXOs are regulated by multiple players through several post-translational modifications, including phosphorylation, but also acetylation, methylation and ubiquitylation.

Interactions and regulation (reference wiring, genes placed by orthology)
* Key: -> activation, -| inhibition, => induced expression, =| repressed expression, --- binding, -+- dissociation, ..> indirect effect, -/- lost interaction, ... state change.
* TGFB1/TGFB2/TGFB3 -> TGFBR1/TGFBR2
* TGFBR1/TGFBR2 -> SMAD3
* ADP -> STK11
* STK11 -> PRKAA1 group (PRKAA1, PRKAA2, PRKAB2, PRKAB1, PRKAG2, PRKAG1, PRKAG3); FOXO1 group (FOXO1, FOXO3, FOXO4, FOXO6) (phosphorylation)
* PRKAA1 group -> FOXO1 group (phosphorylation)
* AMP -> STK11
* SMAD4 -> SMAD3
* MAPK9/MAPK10/MAPK8 -> FOXO1 group (phosphorylation)
* STK4 -> FOXO1 group (phosphorylation)
* NLK -| FOXO1 group (phosphorylation)
* IGF1 -> IGF1R
* IGF1R -> IRS1/IRS2/IRS4
* IRS1/IRS2/IRS4 -> PIK3CB group (PIK3CB, PIK3CD, PIK3CA, PIK3R1, PIK3R2, PIK3R3)
* PIK3CB group -> Phosphatidylinositol-3,4,5-trisphosphate
* Phosphatidylinositol-3,4,5-trisphosphate -> PDPK1
* PDPK1 -> IKBKB; AKT2/AKT3/AKT1; SGK1/SGK2/SGK3 (phosphorylation)
* SGK1/SGK2/SGK3 -| FOXO1 group (phosphorylation)
* AKT2/AKT3/AKT1 -> IKBKB (phosphorylation)
* AKT2/AKT3/AKT1 -| FOXO1 group (phosphorylation)
* IKBKB -| FOXO1 group (phosphorylation)
* IKBKB -| PTEN
* PTEN -| Phosphatidylinositol-3,4,5-trisphosphate (dephosphorylation)
* INS -> INSR
* INSR -> IRS1/IRS2/IRS4
* SETD7 -| FOXO1 group (methylation)
* L-Glutamate -> GRM1
* GRM1 --- HOMER3/HOMER1/HOMER2; AGAP2
* HOMER3/HOMER1/HOMER2 -> PIK3CB group (indirect effect)
* AGAP2 -> PIK3CB group (indirect effect)
* IL6 -> STAT3 (indirect effect)
* STAT3 -> FOXO1 group
* IL10 -> STAT3 (indirect effect)
* CSNK1E -> FOXO1 group (phosphorylation)
* MAPK11 group (MAPK11, MAPK12, MAPK14, MAPK13) -> FOXO1 group (phosphorylation)
* CDK2 -| FOXO1 group (phosphorylation)
* PRMT1 -> FOXO1 group (methylation)
* USP7 -| FOXO1 group
* FOXO1 group => CCNB1 group (CCNB1, CCNB2, CCNB3, 100388085 [CCNB1]); CCND1/CCND2; CCNG2; CDKN2B; CDKN2D; CDKN1A; CDKN1B; RBL2; PLK1 group (PLK1, PLK2, PLK3, PLK4); GADD45A/GADD45G/GADD45B; FASLG; BCL2L11; TNFSF10; BCL6; BNIP3; ATG12; GABARAPL2 group (GABARAPL2, GABARAPL1, GABARAP, 100410093 [GABARAP], 100411187 [GABARAP]); CAT; SOD2; ATM; PCK2/PCK1; G6PC3/G6PC2/G6PC1; IL7R; KLF2; S1PR1; RAG1/RAG2; FBXO32/FBXO25; DEPP1
* EGF -> EGFR
* EGFR -> GRB2
* GRB2 -> SOS2/SOS1
* SOS2/SOS1 -> HRAS group (HRAS, KRAS, NRAS, 108591807 [NRAS])
* HRAS group -> BRAF/RAF1/ARAF
* BRAF/RAF1/ARAF -> MAP2K1/MAP2K2 (phosphorylation)
* MAP2K1/MAP2K2 -> MAPK1/MAPK3 (phosphorylation)
* MAPK1/MAPK3 -| FOXO1 group (phosphorylation)

Genes
* FOXO4 (100384968): forkhead box protein O4 [K12358]
* PRKAA1 (100385413): 5'-AMP-activated protein kinase catalytic subunit alpha-1 isoform X1 [K07198; EC 2.7.11.31]
* IL10 (100386149): interleukin-10 [K05443]
* PRKAG2 (100386781): 5'-AMP-activated protein kinase subunit gamma-2 isoform X6 [K07200]
* MAP2K1 (100387394): dual specificity mitogen-activated protein kinase kinase 1 isoform X1 [K04368; EC 2.7.12.2]
* CDKN1B (100387508): cyclin-dependent kinase inhibitor 1B [K06624]
* MAPK9 (100387686): mitogen-activated protein kinase 9 isoform X1 [K04440; EC 2.7.11.24]
* FBXO32 (100387690): F-box only protein 32 [K10305]
* IRS1 (100387742): insulin receptor substrate 1 [K16172]
* SGK3 (100387916): serine/threonine-protein kinase Sgk3 isoform X1 [K13304; EC 2.7.11.1]
* ARAF (100387961): serine/threonine-protein kinase A-Raf isoform X1 [K08845; EC 2.7.11.1]
* AKT2 (100388080): RAC-beta serine/threonine-protein kinase isoform X1 [K04456; EC 2.7.11.1]
* 100388085: LOW QUALITY PROTEIN: G2/mitotic-specific cyclin-B1-like [K05868]
* KLF2 (100388178): Krueppel-like factor 2 [K17845]
* CAT (100388372): catalase [K03781; EC 1.11.1.6]
* EGF (100388651): pro-epidermal growth factor isoform X1 [K04357]
* CCNB2 (100388842): G2/mitotic-specific cyclin-B2 isoform X1 [K21770]
* SGK1 (100389266): serine/threonine-protein kinase Sgk1 isoform X3 [K13302; EC 2.7.11.1]
* STAT3 (100389282): signal transducer and activator of transcription 3 isoform X1 [K04692]
* TGFBR1 (100389596): TGF-beta receptor type-1 isoform X2 [K04674; EC 2.7.11.30]
* HOMER3 (100389882): homer protein homolog 3 isoform X1 [K15010]
* PDPK1 (100389944): 3-phosphoinositide-dependent protein kinase 1 isoform X4 [K06276; EC 2.7.11.1]
* PRKAG1 (100390042): 5'-AMP-activated protein kinase subunit gamma-1 isoform X1 [K07200]
* MAPK10 (100390109): mitogen-activated protein kinase 10 isoform X7 [K04440; EC 2.7.11.24]
* CCND2 (100390172): G1/S-specific cyclin-D2 [K10151]
* TGFB2 (100390586): transforming growth factor beta-2 proprotein isoform X2 [K13376]
* FOXG1 (100390772): uncharacterized protein LOC100390772 isoform X1 [K09385]
* STK11 (100390825): serine/threonine-protein kinase STK11 [K07298; EC 2.7.11.1]
* PRMT1 (100390972): protein arginine N-methyltransferase 1 isoform X1 [K11434; EC 2.1.1.319]
* CCNB1 (100391291): G2/mitotic-specific cyclin-B1 isoform X1 [K05868]
* PIK3CB (100391655): phosphatidylinositol 4,5-bisphosphate 3-kinase catalytic subunit beta isoform isoform X2 [K00922; EC 2.7.1.153]
* CDKN2B (100392363): cyclin-dependent kinase 4 inhibitor B [K04685]
* CCNG2 (100392397): cyclin-G2 [K10146]
* TGFB3 (100392463): transforming growth factor beta-3 proprotein isoform X1 [K13377]
* HOMER1 (100392638): homer protein homolog 1 isoform X2 [K15010]
* PIK3R1 (100392639): phosphatidylinositol 3-kinase regulatory subunit alpha isoform X2 [K02649]
* MAPK8 (100392721): mitogen-activated protein kinase 8 isoform X1 [K04440; EC 2.7.11.24]
* PLK3 (100393070): serine/threonine-protein kinase PLK3 [K08862; EC 2.7.11.21]
* INS (100393089): insulin [K04526]
* IKBKB (100393096): inhibitor of nuclear factor kappa-B kinase subunit beta isoform X2 [K07209; EC 2.7.11.10]
* SKP2 (100393248): S-phase kinase-associated protein 2 isoform X2 [K03875]
* IL6 (100393440): interleukin-6 precursor [K05405]
* PTEN (100393460): phosphatidylinositol 3,4,5-trisphosphate 3-phosphatase and dual-specificity protein phosphatase PTEN [K01110; EC 3.1.3.16, 3.1.3.48, 3.1.3.67]
* SMAD3 (100393808): mothers against decapentaplegic homolog 3 isoform X2 [K23605]
* GABARAPL2 (100393860): gamma-aminobutyric acid receptor-associated protein-like 2 [K08341]
* MAP2K2 (100393991): dual specificity mitogen-activated protein kinase kinase 2 [K04369; EC 2.7.12.2]
* PRKAG3 (100394141): 5'-AMP-activated protein kinase subunit gamma-3 isoform X5 [K07200]
* GADD45A (100394399): growth arrest and DNA damage-inducible protein GADD45 alpha isoform X1 [K04402]
* CCNB3 (100394742): G2/mitotic-specific cyclin-B3 isoform X1 [K21771]
* IGF1 (100394985): insulin-like growth factor I isoform X2 [K05459]
* SIRT1 (100395149): NAD-dependent protein deacetylase sirtuin-1 isoform X1 [K11411; EC 2.3.1.286]
* PLK4 (100395177): serine/threonine-protein kinase PLK4 isoform X2 [K08863; EC 2.7.11.21]
* EP300 (100395278): histone acetyltransferase p300 [K04498; EC 2.3.1.48]
* GRB2 (100395682): growth factor receptor-bound protein 2 [K04364]
* RAG1 (100395720): V(D)J recombination-activating protein 1 [K10628; EC 2.3.2.27]
* TNFSF10 (100396000): tumor necrosis factor ligand superfamily member 10 isoform X1 [K04721]
* RAG2 (100396079): V(D)J recombination-activating protein 2 [K10988]
* HOMER2 (100396179): homer protein homolog 2 isoform X6 [K15010]
* LOC100396301 (100396301): E3 ubiquitin-protein ligase Mdm2-like isoform X1 [K06643; EC 2.3.2.27]
* ATG12 (100396359): ubiquitin-like protein ATG12 isoform X1 [K08336]
* SLC2A4 (100396530): solute carrier family 2, facilitated glucose transporter member 4 isoform X1 [K07191]
* PRKAA2 (100396565): 5'-AMP-activated protein kinase catalytic subunit alpha-2 isoform X1 [K07198; EC 2.7.11.31]
* MAPK11 (100396611): mitogen-activated protein kinase 11 [K04441; EC 2.7.11.24]
* SGK2 (100396756): serine/threonine-protein kinase Sgk2 isoform X1 [K13303; EC 2.7.11.1]
* MAPK12 (100396967): mitogen-activated protein kinase 12 [K04441; EC 2.7.11.24]
* FOXO1 (100397393): forkhead box protein O1 [K07201]
* IL7R (100397720): interleukin-7 receptor subunit alpha isoform X1 [K05072]
* FBXO25 (100398284): F-box only protein 25 isoform X1 [K10305]
* CDK2 (100398703): cyclin-dependent kinase 2 [K02206; EC 2.7.11.22]
* PIK3CD (100398849): phosphatidylinositol 4,5-bisphosphate 3-kinase catalytic subunit delta isoform isoform X1 [K00922; EC 2.7.1.153]
* AKT3 (100399039): RAC-gamma serine/threonine-protein kinase isoform X6 [K04456; EC 2.7.11.1]
* GABARAPL1 (100399942): gamma-aminobutyric acid receptor-associated protein-like 1 [K08341]
* BCL2L11 (100399968): bcl-2-like protein 11 isoform X16 [K16341]
* G6PC3 (100400025): glucose-6-phosphatase 3 isoform X2 [K01084; EC 3.1.3.9]
* G6PC2 (100400291): glucose-6-phosphatase 2 [K01084; EC 3.1.3.9]
* MAPK1 (100400700): mitogen-activated protein kinase 1 [K04371; EC 2.7.11.24]
* TGFB1 (100401979): transforming growth factor beta-1 proprotein isoform X2 [K13375]
* ATM (100402387): serine-protein kinase ATM isoform X1 [K04728; EC 2.7.11.1]
* BRAF (100403091): serine/threonine-protein kinase B-raf isoform X2 [K04365; EC 2.7.11.1]
* INSR (100403400): insulin receptor isoform X4 [K04527; EC 2.7.10.1]
* PIK3CA (100403494): phosphatidylinositol 4,5-bisphosphate 3-kinase catalytic subunit alpha isoform [K00922; EC 2.7.1.153]
* GABARAP (100404267): gamma-aminobutyric acid receptor-associated protein [K08341]
* TGFBR2 (100404359): TGF-beta receptor type-2 isoform X1 [K04388; EC 2.7.11.30]
* MAPK14 (100404377): mitogen-activated protein kinase 14 isoform X2 [K04441; EC 2.7.11.24]
* PCK2 (100404441): phosphoenolpyruvate carboxykinase [GTP], mitochondrial isoform X1 [K01596; EC 4.1.1.32]
* AKT1 (100404447): RAC-alpha serine/threonine-protein kinase isoform X1 [K04456; EC 2.7.11.1]
* MAPK3 (100404815): mitogen-activated protein kinase 3 [K04371; EC 2.7.11.24]
* IRS2 (100404822): insulin receptor substrate 2 [K07187]
* FASLG (100404850): tumor necrosis factor ligand superfamily member 6 [K04389]
* PCK1 (100404870): phosphoenolpyruvate carboxykinase, cytosolic [GTP] isoform X2 [K01596; EC 4.1.1.32]
* CREBBP (100405037): CREB-binding protein isoform X1 [K04498; EC 2.3.1.48]
* MAPK13 (100405093): mitogen-activated protein kinase 13 isoform X1 [K04441; EC 2.7.11.24]
* GADD45G (100405303): growth arrest and DNA damage-inducible protein GADD45 gamma [K04402]
* HRAS (100406017): GTPase HRas [K02833]
* FOXO3 (100406446): LOW QUALITY PROTEIN: forkhead box protein O3 [K09408]
* PRKAB2 (100406673): 5'-AMP-activated protein kinase subunit beta-2 isoform X3 [K07199]
* PIK3R2 (100406689): phosphatidylinositol 3-kinase regulatory subunit beta [K02649]
* DEPP1 (100406835): protein DEPP1 [K27679]
* STK4 (100407296): serine/threonine-protein kinase 4 isoform X1 [K04411]
* CSNK1E (100407384): casein kinase I isoform X1 [K08960; EC 2.7.11.1]
* AGAP2 (100407586): arf-GAP with GTPase, ANK repeat and PH domain-containing protein 2 isoform X1 [K17848]
* IGF1R (100408399): insulin-like growth factor 1 receptor isoform X3 [K05087; EC 2.7.10.1]
* PLK1 (100409054): serine/threonine-protein kinase PLK1 [K06631; EC 2.7.11.21]
* PLK2 (100409089): serine/threonine-protein kinase PLK2 [K08861; EC 2.7.11.21]
* SMAD4 (100409302): mothers against decapentaplegic homolog 4 isoform X1 [K04501]
* PRKAB1 (100409760): 5'-AMP-activated protein kinase subunit beta-1 [K07199]
* FOXO6 (100409867): forkhead box protein O6 [K17847]
* 100410093: gamma-aminobutyric acid receptor-associated protein-like [K08341]
* SOS2 (100410124): son of sevenless homolog 2 isoform X1 [K03099]
* SOD2 (100410185): superoxide dismutase [Mn], mitochondrial [K04564; EC 1.15.1.1]
* IRS4 (100410200): insulin receptor substrate 4 [K17446]
* RBL2 (100410298): retinoblastoma-like protein 2 isoform X1 [K16332]
* GRM1 (100410312): metabotropic glutamate receptor 1 isoform X1 [K04603]
* CDKN2D (100410795): cyclin-dependent kinase 4 inhibitor D [K06623]
* USP7 (100410859): ubiquitin carboxyl-terminal hydrolase 7 isoform X1 [K11838; EC 3.4.19.12]
* 100411187: gamma-aminobutyric acid receptor-associated protein-like [K08341]
* EGFR (100412158): epidermal growth factor receptor isoform X1 [K04361; EC 2.7.10.1]
* GADD45B (100412572): growth arrest and DNA damage-inducible protein GADD45 beta [K04402]
* S1PR1 (100413093): sphingosine 1-phosphate receptor 1 [K04288]
* BCL6 (100413256): B-cell lymphoma 6 protein [K15618]
* SETD7 (100414241): histone-lysine N-methyltransferase SETD7 [K11431; EC 2.1.1.364]
* PIK3R3 (100414659): phosphatidylinositol 3-kinase regulatory subunit gamma isoform X2 [K02649]
* NRAS (100414782): GTPase NRas isoform X2 [K07828]
* NLK (100414864): serine/threonine-protein kinase NLK isoform X1 [K04468; EC 2.7.11.24]
* SOS1 (100414931): son of sevenless homolog 1 isoform X1 [K03099]
* BNIP3 (100415154): BCL2/adenovirus E1B 19 kDa protein-interacting protein 3 [K15464]
* G6PC1 (100415213): glucose-6-phosphatase catalytic subunit 1 isoform X1 [K01084; EC 3.1.3.9]
* RAF1 (100415300): RAF proto-oncogene serine/threonine-protein kinase isoform X1 [K04366; EC 2.7.11.1]
* MDM2 (100415620): E3 ubiquitin-protein ligase Mdm2 isoform X1 [K06643; EC 2.3.2.27]
* CDKN1A (100894215): cyclin-dependent kinase inhibitor 1 [K06625]
* CCND1 (103796419): G1/S-specific cyclin-D1 [K04503]
* 108591807: GTPase NRas-like [K07828]
* KRAS (118144179): GTPase KRas isoform X2 [K07827]
* FOXG1 (128928041): forkhead box protein G1 [K09385]

Compounds on the reference map, across all species
ADP; AMP; L-Glutamate; D-Glucose; Phosphatidylinositol-3,4,5-trisphosphate

Related pathways
* Glycolysis / Gluconeogenesis; Citrate cycle (TCA cycle); Oxidative phosphorylation; MAPK signaling pathway; Cell cycle; Ubiquitin mediated proteolysis; Autophagy - animal; PI3K-Akt signaling pathway; Apoptosis; TGF-beta signaling pathway; JAK-STAT signaling pathway; Insulin signaling pathway
